Phytohormone action > cytokinin > conjugation and degradation > cytokinin dehydrogenase
Aquilegia oxysepala, MapMan bin assignment (PLAZA 5.0)

Identifier: 11.4.3.2
Parent bin: Phytohormone action > cytokinin > conjugation and degradation

Genes assigned to this bin (5):
Aqoxy6G01212, Aqoxy5G01523, Aqoxy1G00336, Aqoxy2G00232, Aqoxy3G04231
